Streptococcus thermophilus CBC-S77: enzymatic reactions outside pathways, EC 6.5

Source: Streptococcus_thermophilus_CBC_S77_PGDB

Reactions:
- a [DNA]-3'-hydroxyl + a 5'-phospho-[DNA] + NAD+ => a deoxyribonucleic acid + AMP + β-nicotinamide D-ribonucleotide + H+ (EC 6.5.1.6, 6.5.1.2; DNA-LIGASE-NAD+-RXN)
   enzyme: DNA ligase, encoded by ligA (NDNNOAAD_00897)
